L-arginine biosynthesis in Massilia eburnea

Class: Amino-acid biosynthesis. Proteins placed by automatic annotation (unreviewed entries).

Sub-pathway: N(2)-acetyl-L-ornithine from L-glutamate
Step 1 of 4: amino-acid N-acetyltransferase (EC 2.3.1.1). Genes: argA (GM658_26355, A0A6L6QP42)
  L-glutamate + acetyl-CoA = N-acetyl-L-glutamate + CoA + H(+) [RHEA:24292]
Step 1 of 4: amino-acid N-acetyltransferase (EC 2.3.1.1); glutamate N-acetyltransferase (EC 2.3.1.35). Genes: argJ (GM658_22105, A0A6L6QNR6)
  L-glutamate + acetyl-CoA = N-acetyl-L-glutamate + CoA + H(+) [RHEA:24292]
  N(2)-acetyl-L-ornithine + L-glutamate = N-acetyl-L-glutamate + L-ornithine [RHEA:15349]
Step 2 of 4: acetylglutamate kinase (EC 2.7.2.8). Genes: argB (GM658_14855, A0A6L6QJT9)
  N-acetyl-L-glutamate + ATP = N-acetyl-L-glutamyl 5-phosphate + ADP [RHEA:14629]
Step 3 of 4: N-acetyl-gamma-glutamyl-phosphate reductase (EC 1.2.1.38). Genes: argC (GM658_16405, A0A6L6QI71)
  N-acetyl-L-glutamate 5-semialdehyde + phosphate + NADP(+) = N-acetyl-L-glutamyl 5-phosphate + NADPH + H(+) [RHEA:21588]
Step 4 of 4: acetylornithine transaminase (EC 2.6.1.11). Genes: astC (GM658_17190, A0A6L6QJV5)
  N(2)-acetyl-L-ornithine + 2-oxoglutarate = N-acetyl-L-glutamate 5-semialdehyde + L-glutamate [RHEA:18049]

Sub-pathway: carbamoyl phosphate from bicarbonate
Step 1 of 1: carbamoyl-phosphate synthase (glutamine-hydrolyzing) (EC 6.3.5.5). Genes: carA (GM658_00350, A0A6L6QB58), carA (GM658_25925, A0A6L6QNQ6)
  hydrogencarbonate + L-glutamine + 2 ATP + H2O = carbamoyl phosphate + L-glutamate + 2 ADP + phosphate + 2 H(+) [RHEA:18633]
  L-glutamine + H2O = L-glutamate + NH4(+) [RHEA:15889]
Step 1 of 1: carbamoyl-phosphate synthase (glutamine-hydrolyzing) (EC 6.3.5.5); carbamoyl-phosphate synthase (ammonia) (EC 6.3.4.16). Genes: carB (GM658_00345, A0A6L6QB68), carB (GM658_25930, A0A6L6QNX1)
  hydrogencarbonate + L-glutamine + 2 ATP + H2O = carbamoyl phosphate + L-glutamate + 2 ADP + phosphate + 2 H(+) [RHEA:18633]
  hydrogencarbonate + NH4(+) + 2 ATP = carbamoyl phosphate + 2 ADP + phosphate + 2 H(+) [RHEA:18029]

Sub-pathway: L-arginine from L-ornithine and carbamoyl phosphate
Step 1 of 3: ornithine carbamoyltransferase (EC 2.1.3.3). Genes: argF (GM658_02275, A0A6L6QB49)
  carbamoyl phosphate + L-ornithine = L-citrulline + phosphate + H(+) [RHEA:19513]
Step 2 of 3: argininosuccinate synthase (EC 6.3.4.5). Genes: argG (GM658_02280, A0A6L6QCF4)
  L-citrulline + L-aspartate + ATP = 2-(N(omega)-L-arginino)succinate + AMP + diphosphate + H(+) [RHEA:10932]
Step 3 of 3: argininosuccinate lyase (EC 4.3.2.1). Genes: argH (GM658_06420, A0A6L6QDV5)
  2-(N(omega)-L-arginino)succinate = fumarate + L-arginine [RHEA:24020]
